Organism: Corynebacterium silvaticum. Proteins placed by automatic annotation (unreviewed entries).

Sub-pathway: D-alanine from L-alanine
Step 1 of 1: alanine racemase (EC 5.1.1.1). Genes: alr (CBE74_02540, A0A7Y4LI32)
  L-alanine = D-alanine [RHEA:20249]

Pathway: D-alanine biosynthesis (amino-acid biosynthesis) in Corynebacterium silvaticum.
